BGIOSGA014650 targets
Oryza sativa Indica Group, PlantRegMap

Method: promoter scan with the factor's binding motif, no further support

Genes with the motif in their promoter (1007):
BGIOSGA016308, BGIOSGA035993, BGIOSGA003861, BGIOSGA034508, BGIOSGA010874, BGIOSGA021416, BGIOSGA034023, BGIOSGA033189, BGIOSGA018887, BGIOSGA026710, BGIOSGA016877, BGIOSGA008407, BGIOSGA011496, BGIOSGA030032, BGIOSGA016285, BGIOSGA009552, BGIOSGA029969, BGIOSGA013683, BGIOSGA033805, BGIOSGA032604, BGIOSGA035915, BGIOSGA014936, BGIOSGA022043, BGIOSGA006386, BGIOSGA021237,
BGIOSGA019689, BGIOSGA037476, BGIOSGA010623, BGIOSGA026763, BGIOSGA022295, BGIOSGA006370, BGIOSGA007802, BGIOSGA011655, BGIOSGA036334, BGIOSGA015658, BGIOSGA009930, BGIOSGA001383, BGIOSGA003212, BGIOSGA036905, BGIOSGA013285, BGIOSGA016860, BGIOSGA036515, BGIOSGA033883, BGIOSGA014848, BGIOSGA040536, BGIOSGA022126, BGIOSGA035034, BGIOSGA024882, BGIOSGA036343, BGIOSGA000122,
BGIOSGA013071, BGIOSGA030341, BGIOSGA016784, BGIOSGA021603, BGIOSGA012190, BGIOSGA022315, BGIOSGA037518, BGIOSGA004775, BGIOSGA026162, BGIOSGA020315, BGIOSGA032070, BGIOSGA037421, BGIOSGA031972, BGIOSGA015293, BGIOSGA026942, BGIOSGA010252, BGIOSGA000013, BGIOSGA008228, BGIOSGA005752, BGIOSGA007091, BGIOSGA010614, BGIOSGA022798, BGIOSGA033168, BGIOSGA036095, BGIOSGA004059,
BGIOSGA029343, BGIOSGA011799, BGIOSGA027792, BGIOSGA028973, BGIOSGA016791, BGIOSGA023636, BGIOSGA017097, BGIOSGA027247, BGIOSGA026658, BGIOSGA020592, BGIOSGA023276, BGIOSGA037848, BGIOSGA003710, BGIOSGA001107, BGIOSGA039216, BGIOSGA028062, BGIOSGA022422, BGIOSGA002886, BGIOSGA032434, BGIOSGA025028, BGIOSGA035334, BGIOSGA026975, BGIOSGA018614, BGIOSGA010042, BGIOSGA019028,
BGIOSGA024980, BGIOSGA013142, BGIOSGA032486, BGIOSGA014082, BGIOSGA031330, BGIOSGA037414, BGIOSGA026803, BGIOSGA020672, BGIOSGA029495, BGIOSGA010016, BGIOSGA031308, BGIOSGA019012, BGIOSGA017240, BGIOSGA004989, BGIOSGA034380, BGIOSGA017300, BGIOSGA009519, BGIOSGA000354, BGIOSGA007164, BGIOSGA033535, BGIOSGA018420, BGIOSGA014658, BGIOSGA036416, BGIOSGA021940, BGIOSGA033431,
BGIOSGA006842, BGIOSGA015458, BGIOSGA011366, BGIOSGA009025, BGIOSGA011450, BGIOSGA007405, BGIOSGA023452, BGIOSGA001824, BGIOSGA002473, BGIOSGA013656, BGIOSGA020637, BGIOSGA033507, BGIOSGA031328, BGIOSGA017838, BGIOSGA018587, BGIOSGA027833, BGIOSGA027949, BGIOSGA020884, BGIOSGA023350, BGIOSGA037657, BGIOSGA028936, BGIOSGA017418, BGIOSGA008202, BGIOSGA037800, BGIOSGA021641,
BGIOSGA035622, BGIOSGA027830, BGIOSGA022113, BGIOSGA029697, BGIOSGA039632, BGIOSGA029991, BGIOSGA007786, BGIOSGA028977, BGIOSGA034345, BGIOSGA011842, BGIOSGA023674, BGIOSGA002297, BGIOSGA027822, BGIOSGA016147, BGIOSGA033367, BGIOSGA033243, BGIOSGA000508, BGIOSGA010678, BGIOSGA020399, BGIOSGA037732, BGIOSGA000603, BGIOSGA009571, BGIOSGA016925, BGIOSGA024671, BGIOSGA019706,
BGIOSGA006223, BGIOSGA032043, BGIOSGA009528, BGIOSGA016283, BGIOSGA020684, BGIOSGA035762, BGIOSGA003800, BGIOSGA033444, BGIOSGA002230, BGIOSGA040647, BGIOSGA001018, BGIOSGA019931, BGIOSGA028593, BGIOSGA015385, BGIOSGA025808, BGIOSGA022041, BGIOSGA031899, BGIOSGA006810, BGIOSGA018521, BGIOSGA013905, BGIOSGA028776, BGIOSGA028080, BGIOSGA018667, BGIOSGA010205, BGIOSGA021625,
BGIOSGA021631, BGIOSGA034403, BGIOSGA036583, BGIOSGA012854, BGIOSGA025180, BGIOSGA036441, BGIOSGA023467, BGIOSGA018491, BGIOSGA017713, BGIOSGA020259, BGIOSGA024028, BGIOSGA000757, BGIOSGA000906, BGIOSGA037609, BGIOSGA029437, BGIOSGA004358, BGIOSGA025081, BGIOSGA007481, BGIOSGA000540, BGIOSGA027078, BGIOSGA014893, BGIOSGA023558, BGIOSGA012548, BGIOSGA037623, BGIOSGA022902,
BGIOSGA018783, BGIOSGA032347, BGIOSGA011013, BGIOSGA015357, BGIOSGA007366, BGIOSGA025689, BGIOSGA021160, BGIOSGA029821, BGIOSGA036440, BGIOSGA007395, BGIOSGA009163, BGIOSGA029990, BGIOSGA004674, BGIOSGA014638, BGIOSGA029883, BGIOSGA018877, BGIOSGA004423, BGIOSGA031339, BGIOSGA025883, BGIOSGA003682, BGIOSGA013505, BGIOSGA028247, BGIOSGA000119, BGIOSGA001026, BGIOSGA037897,
BGIOSGA025016, BGIOSGA023166, BGIOSGA001765, BGIOSGA022789, BGIOSGA033205, BGIOSGA020281, BGIOSGA022125, BGIOSGA034098, BGIOSGA035336, BGIOSGA036256, BGIOSGA013542, BGIOSGA009008, BGIOSGA019514, BGIOSGA023085, BGIOSGA023162, BGIOSGA026443, BGIOSGA017146, BGIOSGA008146, BGIOSGA029514, BGIOSGA013125, BGIOSGA025658, BGIOSGA014853, BGIOSGA021382, BGIOSGA014034, BGIOSGA028797,
BGIOSGA034039, BGIOSGA014687, BGIOSGA006330, BGIOSGA030525, BGIOSGA005819, BGIOSGA016887, BGIOSGA011653, BGIOSGA027777, BGIOSGA020487, BGIOSGA003221, BGIOSGA006542, BGIOSGA022270, BGIOSGA010367, BGIOSGA036327, BGIOSGA011624, BGIOSGA032432, BGIOSGA031104, BGIOSGA033231, BGIOSGA015797, BGIOSGA016838, BGIOSGA010643, BGIOSGA021884, BGIOSGA035046, BGIOSGA031925, BGIOSGA035550,
BGIOSGA004364, BGIOSGA015485, BGIOSGA031316, BGIOSGA007659, BGIOSGA010050, BGIOSGA033656, BGIOSGA031599, BGIOSGA014708, BGIOSGA005224, BGIOSGA036310, BGIOSGA007347, BGIOSGA010873, BGIOSGA028761, BGIOSGA028056, BGIOSGA032653, BGIOSGA022510, BGIOSGA029428, BGIOSGA020662, BGIOSGA037705, BGIOSGA031318, BGIOSGA014875, BGIOSGA028255, BGIOSGA034694, BGIOSGA027213, BGIOSGA026249,
BGIOSGA036662, BGIOSGA022793, BGIOSGA009214, BGIOSGA026504, BGIOSGA022191, BGIOSGA015409, BGIOSGA033098, BGIOSGA035051, BGIOSGA036421, BGIOSGA030193, BGIOSGA030051, BGIOSGA007725, BGIOSGA018287, BGIOSGA032134, BGIOSGA003712, BGIOSGA020664, BGIOSGA033279, BGIOSGA012787, BGIOSGA010735, BGIOSGA030211, BGIOSGA027588, BGIOSGA026522, BGIOSGA029186, BGIOSGA002437, BGIOSGA022894,
BGIOSGA024416, BGIOSGA032680, BGIOSGA033097, BGIOSGA002182, BGIOSGA032263, BGIOSGA001484, BGIOSGA027027, BGIOSGA014063, BGIOSGA017347, BGIOSGA035475, BGIOSGA034641, BGIOSGA040604, BGIOSGA034675, BGIOSGA038172, BGIOSGA028196, BGIOSGA014944, BGIOSGA023808, BGIOSGA003220, BGIOSGA040649, BGIOSGA008554, BGIOSGA012030, BGIOSGA010986, BGIOSGA027873, BGIOSGA028211, BGIOSGA003236,
BGIOSGA005967, BGIOSGA006015, BGIOSGA006361, BGIOSGA032391, BGIOSGA007477, BGIOSGA007009, BGIOSGA020124, BGIOSGA028194, BGIOSGA011601, BGIOSGA001933, BGIOSGA011014, BGIOSGA026733, BGIOSGA007422, BGIOSGA019270, BGIOSGA007998, BGIOSGA026107, BGIOSGA039823, BGIOSGA011658, BGIOSGA012890, BGIOSGA018179, BGIOSGA030964, BGIOSGA032779, BGIOSGA020075, BGIOSGA033494, BGIOSGA013868,
BGIOSGA035416, BGIOSGA029902, BGIOSGA031888, BGIOSGA027837, BGIOSGA034436, BGIOSGA018927, BGIOSGA012823, BGIOSGA017376, BGIOSGA025960, BGIOSGA002113, BGIOSGA029557, BGIOSGA001572, BGIOSGA008413, BGIOSGA007237, BGIOSGA006926, BGIOSGA022599, BGIOSGA034062, BGIOSGA006426, BGIOSGA036610, BGIOSGA034580, BGIOSGA026950, BGIOSGA031636, BGIOSGA025697, BGIOSGA011806, BGIOSGA032849,
BGIOSGA008711, BGIOSGA030225, BGIOSGA023614, BGIOSGA020322, BGIOSGA024490, BGIOSGA012715, BGIOSGA010044, BGIOSGA012805, BGIOSGA012196, BGIOSGA025094, BGIOSGA026604, BGIOSGA010555, BGIOSGA033604, BGIOSGA032786, BGIOSGA018308, BGIOSGA004024, BGIOSGA031274, BGIOSGA022534, BGIOSGA006252, BGIOSGA017078, BGIOSGA007749, BGIOSGA028588, BGIOSGA034200, BGIOSGA029171, BGIOSGA001478,
BGIOSGA031397, BGIOSGA005444, BGIOSGA003936, BGIOSGA007181, BGIOSGA026462, BGIOSGA021732, BGIOSGA000199, BGIOSGA005262, BGIOSGA003697, BGIOSGA024730, BGIOSGA009427, BGIOSGA004998, BGIOSGA033954, BGIOSGA031613, BGIOSGA032522, BGIOSGA027699, BGIOSGA004392, BGIOSGA028246, BGIOSGA036508, BGIOSGA006605, BGIOSGA018990, BGIOSGA009356, BGIOSGA005914, BGIOSGA030132, BGIOSGA003180,
BGIOSGA030338, BGIOSGA007279, BGIOSGA021147, BGIOSGA032344, BGIOSGA036381, BGIOSGA024895, BGIOSGA020015, BGIOSGA020500, BGIOSGA011224, BGIOSGA023666, BGIOSGA008645, BGIOSGA019744, BGIOSGA029904, BGIOSGA018524, BGIOSGA020853, BGIOSGA033246, BGIOSGA020265, BGIOSGA038441, BGIOSGA023292, BGIOSGA020346, BGIOSGA003863, BGIOSGA006435, BGIOSGA007636, BGIOSGA010393, BGIOSGA032033,
BGIOSGA024113, BGIOSGA012269, BGIOSGA027148, BGIOSGA013354, BGIOSGA027524, BGIOSGA004290, BGIOSGA027779, BGIOSGA022482, BGIOSGA020824, BGIOSGA016281, BGIOSGA008324, BGIOSGA033277, BGIOSGA014779, BGIOSGA028587, BGIOSGA005763, BGIOSGA010577, BGIOSGA008370, BGIOSGA012713, BGIOSGA017644, BGIOSGA027686, BGIOSGA037958, BGIOSGA019924, BGIOSGA016192, BGIOSGA000903, BGIOSGA002222,
BGIOSGA032245, BGIOSGA006673, BGIOSGA010764, BGIOSGA024367, BGIOSGA028606, BGIOSGA002999, BGIOSGA014410, BGIOSGA038109, BGIOSGA003671, BGIOSGA032663, BGIOSGA025789, BGIOSGA030398, BGIOSGA030044, BGIOSGA020615, BGIOSGA037789, BGIOSGA038200, BGIOSGA035491, BGIOSGA031552, BGIOSGA009665, BGIOSGA008037, BGIOSGA034623, BGIOSGA025546, BGIOSGA015766, BGIOSGA009609, BGIOSGA026129,
BGIOSGA026131, BGIOSGA022259, BGIOSGA030651, BGIOSGA001299, BGIOSGA006715, BGIOSGA001454, BGIOSGA031805, BGIOSGA011108, BGIOSGA021555, BGIOSGA030072, BGIOSGA006105, BGIOSGA037544, BGIOSGA037944, BGIOSGA003409, BGIOSGA035586, BGIOSGA006177, BGIOSGA037879, BGIOSGA023144, BGIOSGA028687, BGIOSGA000218, BGIOSGA006366, BGIOSGA006537, BGIOSGA024453, BGIOSGA007578, BGIOSGA001132,
BGIOSGA013039, BGIOSGA003019, BGIOSGA017955, BGIOSGA019354, BGIOSGA013412, BGIOSGA030286, BGIOSGA027514, BGIOSGA029637, BGIOSGA032178, BGIOSGA014599, BGIOSGA032767, BGIOSGA034220, BGIOSGA030693, BGIOSGA024987, BGIOSGA002933, BGIOSGA001073, BGIOSGA037610, BGIOSGA025610, BGIOSGA034585, BGIOSGA003813, BGIOSGA018836, BGIOSGA001287, BGIOSGA017756, BGIOSGA035219, BGIOSGA016237,
BGIOSGA035759, BGIOSGA022940, BGIOSGA021320, BGIOSGA035628, BGIOSGA031300, BGIOSGA011607, BGIOSGA023822, BGIOSGA011592, BGIOSGA018415, BGIOSGA021166, BGIOSGA031317, BGIOSGA035232, BGIOSGA038111, BGIOSGA019802, BGIOSGA013979, BGIOSGA032240, BGIOSGA030986, BGIOSGA031043, BGIOSGA003260, BGIOSGA025323, BGIOSGA024106, BGIOSGA019734, BGIOSGA030646, BGIOSGA014624, BGIOSGA033615,
BGIOSGA004076, BGIOSGA024844, BGIOSGA030788, BGIOSGA037699, BGIOSGA001258, BGIOSGA032213, BGIOSGA022179, BGIOSGA038100, BGIOSGA013678, BGIOSGA007767, BGIOSGA009852, BGIOSGA017410, BGIOSGA024101, BGIOSGA031609, BGIOSGA033979, BGIOSGA015310, BGIOSGA001902, BGIOSGA032819, BGIOSGA012617, BGIOSGA005158, BGIOSGA012197, BGIOSGA029155, BGIOSGA034391, BGIOSGA021797, BGIOSGA022847,
BGIOSGA009725, BGIOSGA019704, BGIOSGA010641, BGIOSGA003005, BGIOSGA019412, BGIOSGA021496, BGIOSGA007525, BGIOSGA008143, BGIOSGA010628, BGIOSGA031356, BGIOSGA018465, BGIOSGA009523, BGIOSGA034330, BGIOSGA024551, BGIOSGA034301, BGIOSGA032451, BGIOSGA040666, BGIOSGA036341, BGIOSGA002254, BGIOSGA018632, BGIOSGA027626, BGIOSGA029256, BGIOSGA000236, BGIOSGA012949, BGIOSGA000497,
BGIOSGA014578, BGIOSGA022738, BGIOSGA028366, BGIOSGA007976, BGIOSGA030482, BGIOSGA007903, BGIOSGA021296, BGIOSGA027757, BGIOSGA005687, BGIOSGA007902, BGIOSGA037901, BGIOSGA033807, BGIOSGA000894, BGIOSGA028311, BGIOSGA004163, BGIOSGA023161, BGIOSGA000143, BGIOSGA030567, BGIOSGA024175, BGIOSGA031695, BGIOSGA004466, BGIOSGA029158, BGIOSGA013758, BGIOSGA031962, BGIOSGA000617,
BGIOSGA002657, BGIOSGA013935, BGIOSGA019168, BGIOSGA026616, BGIOSGA030834, BGIOSGA002529, BGIOSGA017860, BGIOSGA020967, BGIOSGA015192, BGIOSGA012795, BGIOSGA036748, BGIOSGA020514, BGIOSGA021161, BGIOSGA017005, BGIOSGA015373, BGIOSGA006468, BGIOSGA009399, BGIOSGA025271, BGIOSGA018188, BGIOSGA024710, BGIOSGA005673, BGIOSGA038549, BGIOSGA015298, BGIOSGA032694, BGIOSGA027129,
BGIOSGA011650, BGIOSGA039794, BGIOSGA038832, BGIOSGA005321, BGIOSGA038613, BGIOSGA009451, BGIOSGA010690, BGIOSGA034179, BGIOSGA017414, BGIOSGA022187, BGIOSGA023337, BGIOSGA026509, BGIOSGA020707, BGIOSGA014988, BGIOSGA018046, BGIOSGA036255, BGIOSGA029312, BGIOSGA025864, BGIOSGA000126, BGIOSGA003948, BGIOSGA018193, BGIOSGA029556, BGIOSGA002613, BGIOSGA003581, BGIOSGA010887,
BGIOSGA028061, BGIOSGA015299, BGIOSGA003450, BGIOSGA005294, BGIOSGA035626, BGIOSGA029324, BGIOSGA007865, BGIOSGA021445, BGIOSGA017799, BGIOSGA009919, BGIOSGA028059, BGIOSGA025825, BGIOSGA001662, BGIOSGA029006, BGIOSGA028968, BGIOSGA031586, BGIOSGA021806, BGIOSGA030979, BGIOSGA039441, BGIOSGA032191, BGIOSGA029614, BGIOSGA009567, BGIOSGA030570, BGIOSGA011467, BGIOSGA027675,
BGIOSGA029488, BGIOSGA036269, BGIOSGA003178, BGIOSGA017416, BGIOSGA001841, BGIOSGA003304, BGIOSGA006858, BGIOSGA030642, BGIOSGA011611, BGIOSGA006539, BGIOSGA015334, BGIOSGA018472, BGIOSGA032551, BGIOSGA031958, BGIOSGA011324, BGIOSGA010419, BGIOSGA020922, BGIOSGA036921, BGIOSGA017600, BGIOSGA003721, BGIOSGA027963, BGIOSGA014600, BGIOSGA004534, BGIOSGA027422, BGIOSGA036411,
BGIOSGA017096, BGIOSGA018272, BGIOSGA013443, BGIOSGA003478, BGIOSGA027587, BGIOSGA032227, BGIOSGA006907, BGIOSGA030922, BGIOSGA037463, BGIOSGA003872, BGIOSGA003291, BGIOSGA008695, BGIOSGA003661, BGIOSGA003690, BGIOSGA015996, BGIOSGA013056, BGIOSGA037130, BGIOSGA010254, BGIOSGA015753, BGIOSGA016168, BGIOSGA029346, BGIOSGA027766, BGIOSGA014530, BGIOSGA012121, BGIOSGA010504,
BGIOSGA031883, BGIOSGA024654, BGIOSGA003590, BGIOSGA009184, BGIOSGA001354, BGIOSGA018613, BGIOSGA019362, BGIOSGA015543, BGIOSGA010655, BGIOSGA002391, BGIOSGA037767, BGIOSGA003650, BGIOSGA020016, BGIOSGA017715, BGIOSGA025712, BGIOSGA036734, BGIOSGA025404, BGIOSGA007409, BGIOSGA006738, BGIOSGA025113, BGIOSGA009897, BGIOSGA021861, BGIOSGA006904, BGIOSGA022513, BGIOSGA031454,
BGIOSGA006480, BGIOSGA027335, BGIOSGA032719, BGIOSGA021172, BGIOSGA005323, BGIOSGA007761, BGIOSGA027545, BGIOSGA007488, BGIOSGA032735, BGIOSGA030879, BGIOSGA007567, BGIOSGA000383, BGIOSGA017366, BGIOSGA019481, BGIOSGA038679, BGIOSGA035774, BGIOSGA006716, BGIOSGA024250, BGIOSGA027629, BGIOSGA033570, BGIOSGA002459, BGIOSGA036704, BGIOSGA032711, BGIOSGA024147, BGIOSGA013457,
BGIOSGA036096, BGIOSGA019370, BGIOSGA006759, BGIOSGA018823, BGIOSGA035031, BGIOSGA020392, BGIOSGA004214, BGIOSGA031385, BGIOSGA022367, BGIOSGA004535, BGIOSGA012189, BGIOSGA000353, BGIOSGA005672, BGIOSGA015070, BGIOSGA015336, BGIOSGA033114, BGIOSGA012914, BGIOSGA004074, BGIOSGA005937, BGIOSGA022019, BGIOSGA001310, BGIOSGA021878, BGIOSGA001863, BGIOSGA027521, BGIOSGA029308,
BGIOSGA032966, BGIOSGA025138, BGIOSGA010943, BGIOSGA001003, BGIOSGA028609, BGIOSGA026759, BGIOSGA027997, BGIOSGA011872, BGIOSGA040375, BGIOSGA012902, BGIOSGA015268, BGIOSGA028367, BGIOSGA021628, BGIOSGA027688, BGIOSGA016120, BGIOSGA024212, BGIOSGA034433, BGIOSGA014697, BGIOSGA003337, BGIOSGA014344, BGIOSGA033201, BGIOSGA017969, BGIOSGA015217, BGIOSGA023560, BGIOSGA037124,
BGIOSGA002500, BGIOSGA030241, BGIOSGA021483, BGIOSGA021880, BGIOSGA033949, BGIOSGA035884, BGIOSGA012937, BGIOSGA003380, BGIOSGA005360, BGIOSGA002431, BGIOSGA024178, BGIOSGA023745, BGIOSGA013067, BGIOSGA012566, BGIOSGA028448, BGIOSGA019835, BGIOSGA013123, BGIOSGA028071, BGIOSGA000915, BGIOSGA000759, BGIOSGA035066, BGIOSGA020314, BGIOSGA007734, BGIOSGA003242, BGIOSGA024473,
BGIOSGA002121, BGIOSGA035235, BGIOSGA026502, BGIOSGA037428, BGIOSGA003843, BGIOSGA001989, BGIOSGA036283, BGIOSGA030715, BGIOSGA008983, BGIOSGA014621, BGIOSGA001229, BGIOSGA035986, BGIOSGA036576, BGIOSGA027331, BGIOSGA006848, BGIOSGA005861, BGIOSGA007345, BGIOSGA035526, BGIOSGA005236, BGIOSGA022066, BGIOSGA004486, BGIOSGA034898, BGIOSGA018248, BGIOSGA027149, BGIOSGA023959,
BGIOSGA035664, BGIOSGA001145, BGIOSGA006416, BGIOSGA034389, BGIOSGA005256, BGIOSGA034893, BGIOSGA021548, BGIOSGA001414, BGIOSGA008343, BGIOSGA011926, BGIOSGA000658, BGIOSGA021971, BGIOSGA021875, BGIOSGA009459, BGIOSGA018571, BGIOSGA017829, BGIOSGA026202, BGIOSGA013895, BGIOSGA032117, BGIOSGA013810, BGIOSGA013624, BGIOSGA021266, BGIOSGA002854, BGIOSGA016160, BGIOSGA005338,
BGIOSGA003985, BGIOSGA034459, BGIOSGA009574, BGIOSGA029031, BGIOSGA033128, BGIOSGA034716, BGIOSGA006214
